A KEGG organism pathway
Organism: Acetilactobacillus jinshanensis (Prokaryotes > Bacteria > Bacilli > Acetilactobacillus)
Genes are placed on KEGG's reference pathway by orthology. The organism may not use every step.

Reactions
  UDP-N-acetyl-alpha-D-glucosamine => UDP-N-acetyl-3-(1-carboxyvinyl)-D-glucosamine. Phosphoenolpyruvate + UDP-N-acetyl-alpha-D-glucosamine <=> UDP-N-acetyl-3-(1-carboxyvinyl)-D-glucosamine + Orthophosphate (R00660, EC 2.5.1.7). Catalysed by UDP-N-acetylglucosamine 1-carboxyvinyltransferase: ELX58_07210.
  UDP-N-acetyl-3-(1-carboxyvinyl)-D-glucosamine => UDP-N-acetylmuramate. UDP-N-acetylmuramate + NAD+ <=> UDP-N-acetyl-3-(1-carboxyvinyl)-D-glucosamine + NADH + H+ (R03191, EC 1.3.1.98). Catalysed by UDP-N-acetylmuramate dehydrogenase: murB (ELX58_06705).
  UDP-N-acetylmuramate => UDP-N-acetylmuramoyl-L-alanine. ATP + UDP-N-acetylmuramate + L-Alanine <=> ADP + Orthophosphate + UDP-N-acetylmuramoyl-L-alanine (R03193, EC 6.3.2.8). Catalysed by UDP-N-acetylmuramate--alanine ligase: ELX58_05965.
  UDP-N-acetylmuramoyl-L-alanine => UDP-N-acetylmuramoyl-L-alanyl-D-glutamate. ATP + UDP-N-acetylmuramoyl-L-alanine + D-Glutamate <=> ADP + Orthophosphate + UDP-N-acetylmuramoyl-L-alanyl-D-glutamate (R02783, EC 6.3.2.9). Catalysed by UDP-N-acetylmuramoylalanine--D-glutamate ligase: ELX58_01750.
  UDP-N-acetylmuramoyl-L-alanyl-gamma-D-glutamyl-L-lysine + D-Alanyl-D-alanine => UDPMurNAc(oyl-L-Ala-D-gamma-Glu-L-Lys-D-Ala-D-Ala). ATP + UDP-N-acetylmuramoyl-L-alanyl-gamma-D-glutamyl-L-lysine + D-Alanyl-D-alanine <=> ADP + Orthophosphate + UDPMurNAc(oyl-L-Ala-D-gamma-Glu-L-Lys-D-Ala-D-Ala) (R04573, EC 6.3.2.10). Catalysed by UDP-N-acetylmuramoyl-tripeptide--D-alanyl-D-alanine ligase: ELX58_07190.
  UDPMurNAc(oyl-L-Ala-D-gamma-Glu-L-Lys-D-Ala-D-Ala) + di-trans,poly-cis-Undecaprenyl phosphate => MurAc(oyl-L-Ala-D-gamma-Glu-L-Lys-D-Ala-D-Ala)-diphospho-undecaprenol. UDPMurNAc(oyl-L-Ala-D-gamma-Glu-L-Lys-D-Ala-D-Ala) + di-trans,poly-cis-Undecaprenyl phosphate <=> UMP + MurAc(oyl-L-Ala-D-gamma-Glu-L-Lys-D-Ala-D-Ala)-diphospho-undecaprenol (R05629, EC 2.7.8.13). Catalysed by phospho-N-acetylmuramoyl-pentapeptide-transferase: ELX58_01745.
  MurAc(oyl-L-Ala-D-gamma-Glu-L-Lys-D-Ala-D-Ala)-diphospho-undecaprenol => Undecaprenyl-diphospho-N-acetylmuramoyl-(N-acetylglucosamine)-L-alanyl-gamma-D-glutamyl-L-lysyl-D-alanyl-D-alanine. MurAc(oyl-L-Ala-D-gamma-Glu-L-Lys-D-Ala-D-Ala)-diphospho-undecaprenol + UDP-N-acetyl-alpha-D-glucosamine <=> Undecaprenyl-diphospho-N-acetylmuramoyl-(N-acetylglucosamine)-L-alanyl-gamma-D-glutamyl-L-lysyl-D-alanyl-D-alanine + UDP (R05662, EC 2.4.1.227). Catalysed by UDP-N-acetylglucosamine--N-acetylmuramyl-(pentapeptide) pyrophosphoryl-undecaprenol N-acetylglucosamine transferase: murG (ELX58_01755).
  Undecaprenyl-diphospho-N-acetylmuramoyl-(N-acetylglucosamine)-L-alanyl-gamma-D-glutamyl-L-lysyl-D-alanyl-D-alanine => Undecaprenyl-diphospho-N-acetylmuramoyl-(N-acetylglucosamine)-L-alanyl-D-isoglutaminyl-L-lysyl-D-alanyl-D-alanine. ATP + Undecaprenyl-diphospho-N-acetylmuramoyl-(N-acetylglucosamine)-L-alanyl-gamma-D-glutamyl-L-lysyl-D-alanyl-D-alanine + Ammonia <=> ADP + Orthophosphate + Undecaprenyl-diphospho-N-acetylmuramoyl-(N-acetylglucosamine)-L-alanyl-D-isoglutaminyl-L-lysyl-D-alanyl-D-alanine (R05030, EC 6.3.5.13). Catalysed by lipid II isoglutaminyl synthase (glutamine-hydrolysing): ELX58_00485; lipid II isoglutaminyl synthase (glutamine-hydrolysing): ELX58_00480.
  UDP-N-acetylmuramoyl-L-alanyl-D-glutamate => UDP-N-acetylmuramoyl-L-alanyl-gamma-D-glutamyl-meso-2,6-diaminopimelate. ATP + UDP-N-acetylmuramoyl-L-alanyl-D-glutamate + meso-2,6-Diaminoheptanedioate <=> ADP + Orthophosphate + UDP-N-acetylmuramoyl-L-alanyl-gamma-D-glutamyl-meso-2,6-diaminopimelate (R02788, EC 6.3.2.13). Catalysed by UDP-N-acetylmuramoyl-L-alanyl-D-glutamate--2,6-diaminopimelate ligase: ELX58_06095.
  UDP-N-acetylmuramoyl-L-alanyl-gamma-D-glutamyl-meso-2,6-diaminopimelate + D-Alanyl-D-alanine => UDP-N-acetylmuramoyl-L-alanyl-D-glutamyl-6-carboxy-L-lysyl-D-alanyl-D-alanine. ATP + UDP-N-acetylmuramoyl-L-alanyl-gamma-D-glutamyl-meso-2,6-diaminopimelate + D-Alanyl-D-alanine <=> ADP + Orthophosphate + UDP-N-acetylmuramoyl-L-alanyl-D-glutamyl-6-carboxy-L-lysyl-D-alanyl-D-alanine (R04617, EC 6.3.2.10). Catalysed by UDP-N-acetylmuramoyl-tripeptide--D-alanyl-D-alanine ligase: ELX58_07190.
  UDP-N-acetylmuramoyl-L-alanyl-D-glutamyl-6-carboxy-L-lysyl-D-alanyl-D-alanine + di-trans,poly-cis-Undecaprenyl phosphate => Undecaprenyl-diphospho-N-acetylmuramoyl-L-alanyl-D-glutamyl-meso-2,6-diaminopimeloyl-D-alanyl-D-alanine. UDP-N-acetylmuramoyl-L-alanyl-D-glutamyl-6-carboxy-L-lysyl-D-alanyl-D-alanine + di-trans,poly-cis-Undecaprenyl phosphate <=> UMP + Undecaprenyl-diphospho-N-acetylmuramoyl-L-alanyl-D-glutamyl-meso-2,6-diaminopimeloyl-D-alanyl-D-alanine (R05630, EC 2.7.8.13). Catalysed by phospho-N-acetylmuramoyl-pentapeptide-transferase: ELX58_01745.
  Undecaprenyl-diphospho-N-acetylmuramoyl-L-alanyl-D-glutamyl-meso-2,6-diaminopimeloyl-D-alanyl-D-alanine => Undecaprenyl-diphospho-N-acetylmuramoyl-(N-acetylglucosamine)-L-alanyl-D-glutamyl-meso-2,6-diaminopimeloyl-D-alanyl-D-alanine. Undecaprenyl-diphospho-N-acetylmuramoyl-L-alanyl-D-glutamyl-meso-2,6-diaminopimeloyl-D-alanyl-D-alanine + UDP-N-acetyl-alpha-D-glucosamine <=> Undecaprenyl-diphospho-N-acetylmuramoyl-(N-acetylglucosamine)-L-alanyl-D-glutamyl-meso-2,6-diaminopimeloyl-D-alanyl-D-alanine + UDP (R05032, EC 2.4.1.227). Catalysed by UDP-N-acetylglucosamine--N-acetylmuramyl-(pentapeptide) pyrophosphoryl-undecaprenol N-acetylglucosamine transferase: murG.
  UDP-N-acetyl-3-(1-carboxyvinyl)-D-glucosamine => UDP-N-acetylmuramate. UDP-N-acetylmuramate + NADP+ <=> UDP-N-acetyl-3-(1-carboxyvinyl)-D-glucosamine + NADPH + H+ (R03192, EC 1.3.1.98). Catalysed by UDP-N-acetylmuramate dehydrogenase: murB.
  D-Alanine <=> D-Alanyl-D-alanine. ATP + 2 D-Alanine <=> ADP + Orthophosphate + D-Alanyl-D-alanine (R01150, EC 6.3.2.4). Catalysed by D-alanine-D-alanine ligase: ELX58_06545.
  di-trans,poly-cis-Undecaprenol => di-trans,poly-cis-Undecaprenyl phosphate. ATP + di-trans,poly-cis-Undecaprenol <=> ADP + di-trans,poly-cis-Undecaprenyl phosphate (R05626, EC 2.7.1.66). Catalysed by undecaprenol kinase: ELX58_02205.
  trans,trans-Farnesyl diphosphate => di-trans,poly-cis-Undecaprenyl diphosphate. trans,trans-Farnesyl diphosphate + 8 Isopentenyl diphosphate <=> di-trans,poly-cis-Undecaprenyl diphosphate + 8 Diphosphate (R06447, EC 2.5.1.31). Catalysed by undecaprenyl diphosphate synthase: ELX58_02025.

Other genes on the map
  ELX58_05265: penicillin-binding protein [K05366; EC 2.4.99.28, 3.4.16.4]
  ELX58_06030: PBP1A family penicillin-binding protein [K12555; EC 2.4.99.28, 3.4.16.4]
  ELX58_01870: FtsW/RodA/SpoVE family cell cycle protein [K03588; EC 2.4.99.28]
  ELX58_06570: rod shape-determining protein RodA [K05837; EC 2.4.99.28]
  ELX58_01740: PASTA domain-containing protein [K08724]
  ELX58_05805: penicillin-binding protein 2 [K21465]
  ELX58_01000: D-alanyl-D-alanine carboxypeptidase [K07258; EC 3.4.16.4]
  ELX58_04230: D-alanyl-D-alanine carboxypeptidase [K07258; EC 3.4.16.4]
  ELX58_07340: D-alanyl-D-alanine carboxypeptidase [K07258; EC 3.4.16.4]

The pathway described above: Peptidoglycan biosynthesis - Acetilactobacillus jinshanensis
KEGG pathway lji00550
Class: Metabolism > Glycan biosynthesis and metabolism
